# Viral life cycle - HIV-1 - Streptomyces pactum
KEGG pathway spac03250
Organism: Streptomyces pactum (Prokaryotes > Bacteria > Actinomycetota > Streptomyces)
Derived from the reference map by orthology, which does not show that the pathway is active here.
Class: Genetic Information Processing > Information processing in viruses

[Genes]
* B1H29_18470: peptidyl-prolyl cis-trans isomerase [K03767; EC 5.2.1.8]
